L-threonine degradation via oxydo-reductase pathway in Arthrobacter cupressi

Class: Amino-acid degradation. Proteins placed by automatic annotation (unreviewed entries).

Sub-pathway: glycine from L-threonine
Step 1 of 2: L-threonine 3-dehydrogenase (EC 1.1.1.103). Genes: tdh (SAMN05216555_1083, A0A1G8RNN0)
  L-threonine + NAD(+) = (2S)-2-amino-3-oxobutanoate + NADH + H(+) [RHEA:13161]
Step 2 of 2: glycine C-acetyltransferase (EC 2.3.1.29). Genes: kbl (SAMN05216555_1084, A0A1G8RMM0)
  glycine + acetyl-CoA = (2S)-2-amino-3-oxobutanoate + CoA [RHEA:20736]
